One subsystem of EMBL GEMs Janibacter anophelis NBRC 107843, a genome-scale metabolic model of Janibacter anophelis NBRC 107843: 90 reactions and 42 genes.
The model file names no subsystems; reactions are grouped by the subsystem or pathway that their identifiers have in BiGG, VMH, KEGG or MetaCyc, so a group may be only a fragment of its pathway.

1. 3-oxoacyl-[acyl-carrier-protein] reductase (n-C4:0), EC 1.1.1.100
   Acetoacetyl-ACP + H+ + Nicotinamide adenine dinucleotide phosphate - reduced ⇌ (3R)-3-Hydroxyacyl-[acyl-carrier protein] + Nicotinamide adenine dinucleotide phosphate  (cytosol)
   Genes: WP_068315246.1 or WP_068315439.1 or WP_068317811.1 or WP_068319498.1

2. 3-hydroxyacyl-[acyl-carrier-protein] dehydratase (n-C4:0), EC 4.2.1.58
   (3R)-3-Hydroxyacyl-[acyl-carrier protein] → But-2-enoyl-[acyl-carrier protein] + H2O  (cytosol)

3. Enoyl-[acyl-carrier-protein] reductase (NADH) (n-C4:0), EC 2.3.1.-
   But-2-enoyl-[acyl-carrier protein] + H+ + Nicotinamide adenine dinucleotide - reduced → Butyryl-ACP (n-C4:0ACP) + Nicotinamide adenine dinucleotide  (cytosol)

4. 3-oxoacyl-[acyl-carrier-protein] synthase (n-C6:0), EC 2.3.1.86
   Butyryl-ACP (n-C4:0ACP) + H+ + Malonyl-[acyl-carrier protein] → 3-Oxohexanoyl-[acyl-carrier protein] + Acyl carrier protein + CO2  (cytosol)
   Genes: WP_068318331.1

5. 3-oxoacyl-[acyl-carrier-protein] reductase (n-C6:0), EC 2.3.1.86
   3-Oxohexanoyl-[acyl-carrier protein] + H+ + Nicotinamide adenine dinucleotide phosphate - reduced ⇌ (R)-3-Hydroxyhexanoyl-[acyl-carrier protein] + Nicotinamide adenine dinucleotide phosphate  (cytosol)
   Genes: WP_068315246.1 or WP_068315439.1 or WP_068317811.1 or WP_068319498.1

6. 3-hydroxyacyl-[acyl-carrier-protein] dehydratase (n-C6:0), EC 4.2.1.59
   (R)-3-Hydroxyhexanoyl-[acyl-carrier protein] → H2O + Trans-Hex-2-enoyl-[acyl-carrier protein]  (cytosol)

7. Enoyl-[acyl-carrier-protein] reductase (NADH) (n-C6:0), EC 2.3.1.-
   H+ + Nicotinamide adenine dinucleotide - reduced + Trans-Hex-2-enoyl-[acyl-carrier protein] → Hexanoyl-ACP (n-C6:0ACP) + Nicotinamide adenine dinucleotide  (cytosol)

8. 3-oxoacyl-[acyl-carrier-protein] synthase (n-C8:0), EC 2.3.1.86
   H+ + Hexanoyl-ACP (n-C6:0ACP) + Malonyl-[acyl-carrier protein] → 3-Oxooctanoyl-[acyl-carrier protein] + Acyl carrier protein + CO2  (cytosol)
   Genes: WP_068318331.1

9. 3-oxoacyl-[acyl-carrier-protein] reductase (n-C8:0), EC 2.3.1.86
   3-Oxooctanoyl-[acyl-carrier protein] + H+ + Nicotinamide adenine dinucleotide phosphate - reduced ⇌ (R)-3-Hydroxyoctanoyl-[acyl-carrier protein] + Nicotinamide adenine dinucleotide phosphate  (cytosol)
   Genes: WP_068315246.1 or WP_068315439.1 or WP_068317811.1 or WP_068319498.1

10. Acyl-[acyl-carrier-protein] synthetase (n-C14:0), EC 6.2.1.20
   Acyl carrier protein + ATP + Tetradecanoate (n-C14:0) → AMP + Myristoyl-ACP (n-C14:0ACP) + Diphosphate  (cytosol)
   Genes: WP_068318226.1 or WP_068318638.1

11. 3-oxoacyl-[acyl-carrier-protein] synthase (n-C16:0), EC 2.3.1.86
   H+ + Malonyl-[acyl-carrier protein] + Myristoyl-ACP (n-C14:0ACP) → 3-Oxohexadecanoyl-[acyl-carrier protein] + Acyl carrier protein + CO2  (cytosol)
   Genes: WP_068318331.1

12. 3-oxoacyl-[acyl-carrier-protein] reductase (n-C16:0), EC 2.3.1.86
   3-Oxohexadecanoyl-[acyl-carrier protein] + H+ + Nicotinamide adenine dinucleotide phosphate - reduced ⇌ R-3-hydroxypalmitoyl-[acyl-carrier protein] + Nicotinamide adenine dinucleotide phosphate  (cytosol)
   Genes: WP_068315246.1 or WP_068315439.1 or WP_068317811.1 or WP_068319498.1

13. 3-hydroxyacyl-[acyl-carrier-protein] dehydratase (n-C16:0), EC 4.2.1.59
   R-3-hydroxypalmitoyl-[acyl-carrier protein] → H2O + Trans-Hexadec-2-enoyl-[acyl-carrier protein]  (cytosol)

14. Enoyl-[acyl-carrier-protein] reductase (NADH) (n-C16:0), EC 1.3.1.9
   H+ + Nicotinamide adenine dinucleotide - reduced + Trans-Hexadec-2-enoyl-[acyl-carrier protein] → Nicotinamide adenine dinucleotide + Palmitoyl-ACP (n-C16:0ACP)  (cytosol)

15. 3-oxoacyl-[acyl-carrier-protein] synthase (n-C18:0), EC 2.3.1.41
   H+ + Malonyl-[acyl-carrier protein] + Palmitoyl-ACP (n-C16:0ACP) → 3-Oxooctadecanoyl-[acyl-carrier protein] + Acyl carrier protein + CO2  (cytosol)
   Genes: WP_068318331.1

16. 3-oxoacyl-[acyl-carrier-protein] reductase (n-C18:0), EC 1.1.1.100
   3-Oxooctadecanoyl-[acyl-carrier protein] + H+ + Nicotinamide adenine dinucleotide phosphate - reduced ⇌ (R)-3-Hydroxyoctadecanoyl-[acyl-carrier protein] + Nicotinamide adenine dinucleotide phosphate  (cytosol)
   Genes: WP_068315246.1 or WP_068315439.1 or WP_068317811.1 or WP_068319498.1

17. 3-hydroxyacyl-[acyl-carrier-protein] dehydratase (n-C18:0), EC 4.2.1.61
   (R)-3-Hydroxyoctadecanoyl-[acyl-carrier protein] → H2O + Trans-octadec-2-enoyl-[acyl-carrier protein]  (cytosol)

18. Enoyl-[acyl-carrier-protein] reductase (NADH) (n-C18:0), EC 1.3.1.9
   H+ + Nicotinamide adenine dinucleotide - reduced + Trans-octadec-2-enoyl-[acyl-carrier protein] → Nicotinamide adenine dinucleotide + Octadecanoyl-ACP (n-C18:0ACP)  (cytosol)

19. Acyl-[acyl-carrier-protein] synthetase  (n-C14:1), EC 6.2.1.20
   Acyl carrier protein + ATP + Tetradecenoate (n-C14:1) → AMP + Diphosphate + Cis-tetradec-7-enoyl-[acyl-carrier protein] (n-C14:1)  (cytosol)
   Genes: WP_068318226.1 or WP_068318638.1

20. Acyl-[acyl-carrier-protein] synthetase  (n-C16:0), EC 6.2.1.20
   Acyl carrier protein + ATP + Hexadecanoate (n-C16:0) → AMP + Palmitoyl-ACP (n-C16:0ACP) + Diphosphate  (cytosol)
   Genes: WP_068318226.1 or WP_068318638.1

21. Acyl-[acyl-carrier-protein] synthetase  (n-C16:1)
   Acyl carrier protein + ATP + Hexadecenoate (n-C16:1) → AMP + Cis-hexadec-9-enoyl-[acyl-carrier protein] (n-C16:1) + Diphosphate  (cytosol)
   Genes: WP_068318226.1 or WP_068318638.1

22. 3-oxoacyl-[acyl-carrier-protein] synthase (n-C18:1), EC 2.3.1.179
   H+ + Cis-hexadec-9-enoyl-[acyl-carrier protein] (n-C16:1) + Malonyl-[acyl-carrier protein] → 3-oxo-cis-vacc-11-enoyl-[acyl-carrier protein] + Acyl carrier protein + CO2  (cytosol)
   Genes: WP_068318331.1

23. 3-oxoacyl-[acyl-carrier-protein] reductase (n-C18:1), EC 1.1.1.100
   3-oxo-cis-vacc-11-enoyl-[acyl-carrier protein] + H+ + Nicotinamide adenine dinucleotide phosphate - reduced → (R)-3-hydroxy-cis-vacc-11-enoyl-[acyl-carrier protein] + Nicotinamide adenine dinucleotide phosphate  (cytosol)
   Genes: WP_068315246.1 or WP_068315439.1 or WP_068317811.1 or WP_068319498.1

24. 3-hydroxyacyl-[acyl-carrier-protein] dehydratase (n-C18:1), EC 4.2.1.61
   (R)-3-hydroxy-cis-vacc-11-enoyl-[acyl-carrier protein] → H2O + Trans-3-cis-11-vacceoyl-[acyl-carrier protein]  (cytosol)

25. Enoyl-[acyl-carrier-protein] reductase (NADH) (n-C18:1), EC 1.3.1.9
   H+ + Nicotinamide adenine dinucleotide - reduced + Trans-3-cis-11-vacceoyl-[acyl-carrier protein] → Nicotinamide adenine dinucleotide + Cis-octadec-11-enoyl-[acyl-carrier protein] (n-C18:1)  (cytosol)

26. Acyl-[acyl-carrier-protein] synthetase  (n-C18:1)
   Acyl carrier protein + ATP + Octadecenoate (n-C18:1) → AMP + Cis-octadec-11-enoyl-[acyl-carrier protein] (n-C18:1) + Diphosphate  (cytosol)
   Genes: WP_068318226.1 or WP_068318638.1

27. Acyl-[acyl-carrier-protein] synthetase  (n-C18:0), EC 6.2.1.20
   Acyl carrier protein + ATP + Octadecanoate (n-C18:0) → AMP + Octadecanoyl-ACP (n-C18:0ACP) + Diphosphate  (cytosol)
   Genes: WP_068318226.1 or WP_068318638.1

28. Acyl-[acyl-carrier-protein] synthetase  (n-C12:0), EC 6.2.1.
   Acyl carrier protein + ATP + Dodecanoate (n-C12:0) → AMP + Dodecanoyl-ACP (n-C12:0ACP) + Diphosphate  (cytosol)
   Genes: WP_068318226.1 or WP_068318638.1

29. 3-oxoacyl-[acyl-carrier-protein] synthase (n-C14:0), EC 2.3.1.86
   Dodecanoyl-ACP (n-C12:0ACP) + H+ + Malonyl-[acyl-carrier protein] → 3-Oxotetradecanoyl-[acyl-carrier protein] + Acyl carrier protein + CO2  (cytosol)
   Genes: WP_068318331.1

30. 3-oxoacyl-[acyl-carrier-protein] reductase (n-C14:0), EC 2.3.1.86
   3-Oxotetradecanoyl-[acyl-carrier protein] + H+ + Nicotinamide adenine dinucleotide phosphate - reduced ⇌ (R)-3-Hydroxytetradecanoyl-[acyl-carrier protein] + Nicotinamide adenine dinucleotide phosphate  (cytosol)
   Genes: WP_068315246.1 or WP_068315439.1 or WP_068317811.1 or WP_068319498.1

31. Acyl-[acyl-carrier-protein] synthetase  (n-C10:0), EC 6.2.1.20
   Acyl carrier protein + ATP + Decanoate (n-C10:0) → AMP + Decanoyl-ACP (n-C10:0ACP) + Diphosphate  (cytosol)
   Genes: WP_068318226.1 or WP_068318638.1

32. 3-oxoacyl-[acyl-carrier-protein] synthase (n-C12:0), EC 2.3.1.86
   Decanoyl-ACP (n-C10:0ACP) + H+ + Malonyl-[acyl-carrier protein] → 3-Oxododecanoyl-[acyl-carrier protein] + Acyl carrier protein + CO2  (cytosol)
   Genes: WP_068318331.1

33. 3-oxoacyl-[acyl-carrier-protein] reductase (n-C12:0), EC 2.3.1.86
   3-Oxododecanoyl-[acyl-carrier protein] + H+ + Nicotinamide adenine dinucleotide phosphate - reduced ⇌ (R)-3-Hydroxydodecanoyl-[acyl-carrier protein] + Nicotinamide adenine dinucleotide phosphate  (cytosol)
   Genes: WP_068315246.1 or WP_068315439.1 or WP_068317811.1 or WP_068319498.1

34. Acyl-[acyl-carrier-protein] synthetase  (n-C8:0), EC 6.2.1.
   Acyl carrier protein + ATP + Octanoate (n-C8:0) → AMP + Octanoyl-ACP (n-C8:0ACP) + Diphosphate  (cytosol)
   Genes: WP_068318226.1 or WP_068318638.1

35. 3-oxoacyl-[acyl-carrier-protein] synthase (n-C10:0), EC 2.3.1.86
   H+ + Malonyl-[acyl-carrier protein] + Octanoyl-ACP (n-C8:0ACP) → 3-Oxodecanoyl-[acyl-carrier protein] + Acyl carrier protein + CO2  (cytosol)
   Genes: WP_068318331.1

36. 3-oxoacyl-[acyl-carrier-protein] reductase (n-C10:0), EC 2.3.1.86
   3-Oxodecanoyl-[acyl-carrier protein] + H+ + Nicotinamide adenine dinucleotide phosphate - reduced ⇌ (R)-3-Hydroxydecanoyl-[acyl-carrier protein] + Nicotinamide adenine dinucleotide phosphate  (cytosol)
   Genes: WP_068315246.1 or WP_068315439.1 or WP_068317811.1 or WP_068319498.1

37. D-alanine-D-alanine ligase (reversible), EC 6.3.2.4
   2 D-Alanine + ATP ⇌ ADP + D-Alanyl-D-alanine + H+ + Phosphate  (cytosol)
   Genes: WP_068312496.1

38. UDP-N-acetylmuramoyl-L-alanyl-D-glutamyl-meso-2,6-diaminopimeloyl-D-alanyl-D-alanine synthetase, EC 6.3.2.10
   D-Alanyl-D-alanine + ATP + UDP-N-acetylmuramoyl-L-alanyl-D-gamma-glutamyl-meso-2,6-diaminopimelate → ADP + H+ + Phosphate + UDP-N-acetylmuramoyl-L-alanyl-D-glutamyl-meso-2,6-diaminopimeloyl-D-alanyl-D-alanine  (cytosol)
   Genes: WP_068312992.1

39. Phospho-N-acetylmuramoyl-pentapeptide-transferase (meso-2,6-diaminopimelate), EC 2.7.8.13
   Undecaprenyl phosphate + UDP-N-acetylmuramoyl-L-alanyl-D-glutamyl-meso-2,6-diaminopimeloyl-D-alanyl-D-alanine → Undecaprenyl-diphospho-N-acetylmuramoyl-L-alanyl-D-glutamyl-meso-2,6-diaminopimeloyl-D-alanyl-D-alanine + UMP  (cytosol)
   Genes: WP_068312995.1

40. UDP-N-acetylglucosamine-N-acetylmuramyl-(pentapeptide)pyrophosphoryl-undecaprenol N-acetylglucosamine transferase, EC 2.4.1.227
   UDP-N-acetyl-D-glucosamine + Undecaprenyl-diphospho-N-acetylmuramoyl-L-alanyl-D-glutamyl-meso-2,6-diaminopimeloyl-D-alanyl-D-alanine → H+ + Undecaprenyl-diphospho-N-acetylmuramoyl-(N-acetylglucosamine)-L-ala-D-glu-meso-2,6-diaminopimeloyl-D-ala-D-ala + UDP  (cytosol)
   Genes: WP_068313005.1

41. PBP substrate translocator
   Undecaprenyl-diphospho-N-acetylmuramoyl-(N-acetylglucosamine)-L-ala-D-glu-meso-2,6-diaminopimeloyl-D-ala-D-ala [cytosol] ⇌ Undecaprenyl-diphospho-N-acetylmuramoyl-(N-acetylglucosamine)-L-ala-D-glu-meso-2,6-diaminopimeloyl-D-ala-D-ala [extracellular space]
   Genes: WP_084359931.1

42. Fatty-acid-CoA ligase (decanoate transport via vectoral Co-A coupling)
   ATP [cytosol] + Coenzyme A [cytosol] + Decanoate (n-C10:0) [periplasm] + H+ [periplasm] → AMP [cytosol] + Decanoyl-CoA (n-C10:0CoA) [cytosol] + H+ [cytosol] + Diphosphate [cytosol]
   Genes: WP_068313031.1 or WP_068315298.1 or WP_068319172.1 or WP_084360123.1

43. Fatty-acid-CoA thioesterase (decanoate), EC 3.1.2.2
   Decanoyl-CoA (n-C10:0CoA) + H2O → Coenzyme A + Decanoate (n-C10:0) + H+  (cytosol)
   Genes: WP_068318003.1

44. Fatty-acid-CoA ligase (dodecanoate transport via vectoral Co-A coupling)
   ATP [cytosol] + Coenzyme A [cytosol] + Dodecanoate (n-C12:0) [periplasm] + H+ [periplasm] → AMP [cytosol] + Dodecanoyl-CoA (n-C12:0CoA) [cytosol] + H+ [cytosol] + Diphosphate [cytosol]
   Genes: WP_068313031.1 or WP_068315298.1 or WP_068319172.1 or WP_084360123.1

45. Fatty-acid-CoA thioesterase (dodecanoate), EC 3.1.2.2
   Dodecanoyl-CoA (n-C12:0CoA) + H2O → Coenzyme A + Dodecanoate (n-C12:0) + H+  (cytosol)
   Genes: WP_068318003.1

46. Fatty-acid-CoA ligase (tetradecanoate transport via vectoral Co-A coupling)
   ATP [cytosol] + Coenzyme A [cytosol] + H+ [periplasm] + Tetradecanoate (n-C14:0) [periplasm] → AMP [cytosol] + H+ [cytosol] + Diphosphate [cytosol] + Tetradecanoyl-CoA (n-C14:0CoA) [cytosol]
   Genes: WP_068313031.1 or WP_068315298.1 or WP_068319172.1 or WP_084360123.1

47. Fatty-acid-CoA thioesterase (tetradecanoate), EC 3.1.2.2
   H2O + Tetradecanoyl-CoA (n-C14:0CoA) → Coenzyme A + H+ + Tetradecanoate (n-C14:0)  (cytosol)
   Genes: WP_068312419.1 or WP_068318003.1

48. Fatty-acid-CoA ligase (tetradecenoate transport via vectoral Co-A coupling)
   ATP [cytosol] + Coenzyme A [cytosol] + H+ [periplasm] + Tetradecenoate (n-C14:1) [periplasm] → AMP [cytosol] + H+ [cytosol] + Diphosphate [cytosol] + Tetradecenoyl-CoA (n-C14:1CoA) [cytosol]
   Genes: WP_068313031.1 or WP_068315298.1 or WP_068319172.1 or WP_084360123.1

49. Fatty-acid-CoA thioesterase (tetradecenoate)
   H2O + Tetradecenoyl-CoA (n-C14:1CoA) → Coenzyme A + H+ + Tetradecenoate (n-C14:1)  (cytosol)
   Genes: WP_068318003.1

50. Fatty-acid-CoA ligase (hexadecanoate transport via vectoral Co-A coupling)
   ATP [cytosol] + Coenzyme A [cytosol] + H+ [periplasm] + Hexadecanoate (n-C16:0) [periplasm] → AMP [cytosol] + H+ [cytosol] + Palmitoyl-CoA (n-C16:0CoA) [cytosol] + Diphosphate [cytosol]
   Genes: WP_068313031.1 or WP_068315298.1 or WP_068319172.1 or WP_084360123.1

51. Fatty-acid-CoA thioesterase (hexadecanoate), EC 3.1.2.22
   H2O + Palmitoyl-CoA (n-C16:0CoA) → Coenzyme A + H+ + Hexadecanoate (n-C16:0)  (cytosol)
   Genes: WP_068312419.1 or WP_068318003.1

52. Fatty-acid-CoA ligase (hexadecenoate transport via vectoral Co-A coupling)
   ATP [cytosol] + Coenzyme A [cytosol] + H+ [periplasm] + Hexadecenoate (n-C16:1) [periplasm] → AMP [cytosol] + H+ [cytosol] + Hexadecenoyl-CoA (n-C16:1CoA) [cytosol] + Diphosphate [cytosol]
   Genes: WP_068313031.1 or WP_068315298.1 or WP_068319172.1 or WP_084360123.1

53. Fatty-acid-CoA thioesterase (hexadecenoate)
   H2O + Hexadecenoyl-CoA (n-C16:1CoA) → Coenzyme A + H+ + Hexadecenoate (n-C16:1)  (cytosol)
   Genes: WP_068312419.1 or WP_068318003.1

54. Fatty-acid-CoA ligase (octadecanoate transport via vectoral Co-A coupling)
   ATP [cytosol] + Coenzyme A [cytosol] + H+ [periplasm] + Octadecanoate (n-C18:0) [periplasm] → AMP [cytosol] + H+ [cytosol] + Diphosphate [cytosol] + Stearoyl-CoA (n-C18:0CoA) [cytosol]
   Genes: WP_068313031.1 or WP_068315298.1 or WP_068319172.1 or WP_084360123.1

55. Fatty-acid-CoA thioesterase (octadecanoate), EC 3.1.2.2
   H2O + Stearoyl-CoA (n-C18:0CoA) → Coenzyme A + H+ + Octadecanoate (n-C18:0)  (cytosol)
   Genes: WP_068318003.1

56. Fatty-acid-CoA ligase (octadecenoate transport via vectoral Co-A coupling)
   ATP [cytosol] + Coenzyme A [cytosol] + H+ [periplasm] + Octadecenoate (n-C18:1) [periplasm] → AMP [cytosol] + H+ [cytosol] + Octadecenoyl-CoA (n-C18:1CoA) [cytosol] + Diphosphate [cytosol]
   Genes: WP_068313031.1 or WP_068315298.1 or WP_068319172.1 or WP_084360123.1

57. Fatty-acid-CoA thioesterase (octadecenoate)
   H2O + Octadecenoyl-CoA (n-C18:1CoA) → Coenzyme A + H+ + Octadecenoate (n-C18:1)  (cytosol)
   Genes: WP_068318003.1

58. Fatty-acid-CoA ligase (hexanoate transport via vectoral Co-A coupling)
   ATP [cytosol] + Coenzyme A [cytosol] + H+ [periplasm] + Hexanoate (n-C6:0) [periplasm] → AMP [cytosol] + H+ [cytosol] + Hexanoyl-CoA (n-C6:0CoA) [cytosol] + Diphosphate [cytosol]
   Genes: WP_068313031.1 or WP_068315298.1 or WP_068319172.1 or WP_084360123.1

59. Fatty-acid-CoA thioesterase (hexanoate)
   H2O + Hexanoyl-CoA (n-C6:0CoA) → Coenzyme A + H+ + Hexanoate (n-C6:0)  (cytosol)
   Genes: WP_068318003.1

60. Fatty-acid-CoA ligase (octanoate transport via vectoral Co-A coupling)
   ATP [cytosol] + Coenzyme A [cytosol] + H+ [periplasm] + Octanoate (n-C8:0) [periplasm] → AMP [cytosol] + H+ [cytosol] + Octanoyl-CoA (n-C8:0CoA) [cytosol] + Diphosphate [cytosol]
   Genes: WP_068313031.1 or WP_068315298.1 or WP_068319172.1 or WP_084360123.1

61. Fatty-acid-CoA thioesterase (octanoate)
   H2O + Octanoyl-CoA (n-C8:0CoA) → Coenzyme A + H+ + Octanoate (n-C8:0)  (cytosol)
   Genes: WP_068318003.1

62. Glucosamine-1-phosphate N-acetyltransferase, EC 2.3.1.157
   Acetyl-CoA + D-Glucosamine 1-phosphate → N-Acetyl-D-glucosamine 1-phosphate + Coenzyme A + H+  (cytosol)
   Genes: WP_084360084.1

63. UDP-N-acetylglucosamine diphosphorylase, EC 2.7.7.23
   N-Acetyl-D-glucosamine 1-phosphate + H+ + UTP → Diphosphate + UDP-N-acetyl-D-glucosamine  (cytosol)
   Genes: WP_084360084.1

64. UDP-N-acetylglucosamine 1-carboxyvinyltransferase, EC 2.5.1.7
   Phosphoenolpyruvate + UDP-N-acetyl-D-glucosamine → Phosphate + UDP-N-acetyl-3-O-(1-carboxyvinyl)-D-glucosamine  (cytosol)
   Genes: WP_068317309.1

65. UDP-N-acetylenolpyruvoylglucosamine reductase, EC 1.3.1.98
   H+ + Nicotinamide adenine dinucleotide phosphate - reduced + UDP-N-acetyl-3-O-(1-carboxyvinyl)-D-glucosamine → Nicotinamide adenine dinucleotide phosphate + UDP-N-acetylmuramate  (cytosol)
   Genes: WP_068315325.1

66. UDP-N-acetylmuramoyl-L-alanine synthetase, EC 6.3.2.8
   L-Alanine + ATP + UDP-N-acetylmuramate → ADP + H+ + Phosphate + UDP-N-acetylmuramoyl-L-alanine  (cytosol)
   Genes: WP_084359958.1

67. UDP-N-acetylmuramoyl-L-alanyl-D-glutamate synthetase, EC 6.3.2.9
   ATP + D-Glutamate + UDP-N-acetylmuramoyl-L-alanine → ADP + H+ + Phosphate + UDP-N-acetylmuramoyl-L-alanyl-D-glutamate  (cytosol)
   Genes: WP_068312998.1

68. UDP-N-acetylmuramoyl-L-alanyl-D-glutamyl-meso-2,6-diaminopimelate synthetase, EC 6.3.2.13
   Meso-2,6-Diaminoheptanedioate + ATP + UDP-N-acetylmuramoyl-L-alanyl-D-glutamate → ADP + H+ + Phosphate + UDP-N-acetylmuramoyl-L-alanyl-D-gamma-glutamyl-meso-2,6-diaminopimelate  (cytosol)
   Genes: WP_068312991.1 or WP_068314231.1

69. Alpha-D-glucose cytidylyltransferase, EC 2.7.7.33
   CTP + D-Glucose 1-phosphate + H+ ⇌ Diphosphate + CDP-glucose  (cytosol)

70. CDP glucose 4 6 dehydratase, EC 4.2.1.45
   CDP-glucose → H2O + CDP-4-dehydro-6-deoxy-D-glucose  (cytosol)

71. CDP 4 dehydro 6 deoxyglucose reductase
   H+ + Nicotinamide adenine dinucleotide - reduced + CDP-4-dehydro-6-deoxy-D-glucose → H2O + Nicotinamide adenine dinucleotide + CDP-4-dehydro-3-6-dideoxy-D-glucose  (cytosol)

72. CDP abequose synthase
   H+ + Nicotinamide adenine dinucleotide - reduced + CDP-4-dehydro-3-6-dideoxy-D-glucose → Nicotinamide adenine dinucleotide + CDP-abequose  (cytosol)

73. Abequosyl transferase
   CDP-abequose + Undecaprenyl diphosphate galactose-rhamnose-mannose → CDP + H+ + Undecaprenyl diphosphate galactose-rhamnose-mannose-abequose  (cytosol)

74. O-antigen Acetyl-Transferase
   Acetyl-CoA + Undecaprenyl diphosphate galactose-rhamnose-mannose-abequose → Coenzyme A + Undecaprenyl diphosphate galactose-rhamnose-mannose-abequose-acetyl  (cytosol)

75. Glucose-1-phosphate thymidylyltransferase, EC 2.7.7.24
   DTTP + D-Glucose 1-phosphate + H+ → DTDPglucose + Diphosphate  (cytosol)
   Genes: WP_068316171.1

76. DTDPglucose 4,6-dehydratase, EC 4.2.1.46
   DTDPglucose → DTDP-4-dehydro-6-deoxy-D-glucose + H2O  (cytosol)
   Genes: WP_068316152.1 or WP_068316174.1 or WP_068319156.1

77. DTDP-4-dehydrorhamnose 3,5-epimerase, EC 5.1.3.13
   DTDP-4-dehydro-6-deoxy-D-glucose → DTDP-4-dehydro-6-deoxy-L-mannose  (cytosol)

78. DTDP-4-dehydrorhamnose reductase, EC 1.1.1.133
   DTDP-4-dehydro-6-deoxy-L-mannose + H+ + Nicotinamide adenine dinucleotide phosphate - reduced → DTDP-L-rhamnose + Nicotinamide adenine dinucleotide phosphate  (cytosol)
   Genes: WP_084360098.1

79. Rhamnosyl transferase
   DTDP-L-rhamnose + Undecaprenyl diphosphate galactose → DTDP + H+ + Undecaprenyl diphosphate galactose-rhamnose  (cytosol)

80. Mannosyl transferase
   GDP-D-mannose + Undecaprenyl diphosphate galactose-rhamnose → GDP + H+ + Undecaprenyl diphosphate galactose-rhamnose-mannose  (cytosol)

81. UTP-glucose-1-phosphate uridylyltransferase (irreversible), EC 2.7.7.9
   D-Glucose 1-phosphate + H+ + UTP → Diphosphate + UDPglucose  (cytosol)
   Genes: WP_068319305.1

82. UDPglucose 6-dehydrogenase, EC 1.1.1.22
   H2O + 2 Nicotinamide adenine dinucleotide + UDPglucose → 3 H+ + 2 Nicotinamide adenine dinucleotide - reduced + UDP-D-glucuronate  (cytosol)
   Genes: WP_068313329.1 or WP_068316474.1

83. Glutamine-fructose-6-phosphate transaminase, EC 2.6.1.16
   D-Fructose 6-phosphate + L-Glutamine → D-Glucosamine 6-phosphate + L-Glutamate  (cytosol)
   Genes: WP_068314364.1

84. Phosphoglucosamine mutase, EC 5.4.2.10
   D-Glucosamine 1-phosphate ⇌ D-Glucosamine 6-phosphate  (cytosol)

85. Glutamate racemase, EC 5.1.1.3
   D-Glutamate ⇌ L-Glutamate  (cytosol)
   Genes: WP_068313527.1

86. Myo-inositol 1-phosphatase, EC 3.1.3.25
   H2O + 1D-myo-Inositol 1-phosphate → Myo-Inositol + Phosphate  (cytosol)
   Genes: WP_068318017.1 or WP_068319227.1 or WP_084360147.1

87. Undecaprenyl-diphosphatase
   H2O + Undecaprenyl diphosphate → H+ + Phosphate + Undecaprenyl phosphate  (cytosol)
   Genes: WP_068319132.1

88. Undecaprenol-phosphate galactosephosphotransferase
   2 H+ + Undecaprenyl phosphate + UDPgalactose → UMP + Undecaprenyl diphosphate galactose  (cytosol)

89. GDP-mannose phyrophosphatase, EC 3.6.1.21
   GDP-D-mannose + H2O → GMP + 2 H+ + D-Mannose 1-phosphate  (cytosol)

90. Mannose-1-phosphate guanylyltransferase (GDP), EC 2.7.7.22
   GDP + H+ + D-Mannose 1-phosphate → GDP-D-mannose + Phosphate  (cytosol)
   Genes: WP_068313286.1 or WP_068313698.1 or WP_068314821.1

Genes: WP_068315246.1, WP_068315439.1, WP_068317811.1, WP_068319498.1, WP_068318331.1, WP_068318226.1, WP_068318638.1, WP_068312496.1, WP_068318003.1, WP_068312419.1, WP_068313031.1, WP_068315298.1, WP_068319172.1, WP_084360123.1, WP_084360084.1, WP_068316171.1, WP_068319305.1, WP_068314364.1, WP_068313527.1, WP_068313286.1, WP_068313698.1, WP_068314821.1, WP_068318017.1, WP_068319227.1, WP_084360147.1, WP_068312995.1, WP_084360098.1, WP_068316152.1, WP_068316174.1, WP_068319156.1, WP_068312991.1, WP_068314231.1, WP_084359931.1, WP_068317309.1, WP_068313005.1, WP_068312998.1, WP_084359958.1, WP_068315325.1, WP_068319132.1, WP_068313329.1, WP_068316474.1, WP_068312992.1

Subsystem: Cell Envelope Biosynthesis